Organism: Maribius THAF1, genome GCF_009363795.1 (Alphaproteobacteria); 3 of 5 orthologous groups of one pathway present.

- XapA, Purine nucleoside phosphorylase (COG0005; EC 2.4.2.1): FIU81_RS04100 (WP_172971391.1, 268 aa), FIU81_RS11655 (WP_124111313.1, 290 aa)
  (1) a purine D-ribonucleoside + phosphate = a purine nucleobase + alpha-D-ribose 1-phosphate. (2) a purine 2'-deoxy-D-ribonucleoside + phosphate = a purine nucleobase + 2-deoxy-alpha-D-ribose 1-phosphate
- Apt, Adenine/guanine phosphoribosyltransferases (COG0503; EC 2.4.2.7): FIU81_RS06790 (WP_124112804.1, 173 aa), FIU81_RS11660 (WP_124111312.1, 183 aa)
  AMP + diphosphate = 5-phospho-alpha-D-ribose 1-diphosphate + adenine
- HptA, Hypoxanthine-guanine phosphoribosyltransferase (COG0634; EC 2.4.2.8): FIU81_RS07680 (WP_124113014.1, 178 aa)
  IMP + diphosphate = hypoxanthine + 5-phospho-alpha-D-ribose 1-diphosphate
Not found in this genome: DeoD (COG0813), Hpt1 (COG2236)

Pathway or system: Purine salvage.
